EMBL GEMs Pseudooceanicola marinus CECT 7751: Lipids
Organism: Pseudooceanicola marinus CECT 7751
6 reactions and 4 genes.
The model file names no subsystems; reactions are grouped by the subsystem or pathway that their identifiers have in BiGG, VMH, KEGG or MetaCyc, so a group may be only a fragment of its pathway.

1. Acetyl CoA C acyltransferase  decanoyl CoA (ACACT5r_1), EC 2.3.1.16
   Acetyl-CoA + Decanoyl CoA <-> 3-Oxododecanoyl-CoA + CoA  (cytosol)

2. Acetyl CoA C acyltransferase  dodecanoyl CoA (ACACT6r_1)
   Acetyl-CoA + Dodecanoyl CoA n C120CoA <-> 3-Oxotetradecanoyl-CoA + CoA  (cytosol)

3. Acyl CoA dehydrogenase  2 methylbutnoyl CoA (ACOAD20), EC 1.3.99.2
   O2 + 2 2-Methylbutanoyl-CoA -> 2 H2O + 2 Trans-2-Methylbut-2-enoyl-CoA  (cytosol)
   Genes: WP_085886937.1 or WP_085888262.1

4. Acyl CoA dehydrogenase  decanoyl CoA (ACOAD4_1), EC 1.1.1, 1.3.99.3
   NAD+ + Decanoyl CoA <-> Trans-Dec-2-enoyl-CoA + H+ + NADH  (cytosol)
   Genes: WP_085886937.1

5. Acyl CoA dehydrogenase  dodecanoyl CoA (ACOAD5_1)
   NAD+ + Dodecanoyl CoA n C120CoA <-> H+ + NADH + Trans Dodec 2 enoyl CoA  (cytosol)
   Genes: WP_085886937.1

6. B-ketoacyl synthetase (n-C14:0) (KAS2), EC 2.3.1.41
   Acetyl-CoA + 17 H+ + 6 Malonyl-CoA + 12 NADPH -> 6 CO2 + 7 CoA + 5 H2O + 12 NADP+ + Tetradecanoate (n-C14:0)  (cytosol)
   Genes: WP_085886838.1 and WP_085888103.1

Genes: WP_085886937.1, WP_085888262.1, WP_085886838.1, WP_085888103.1